# Plant reproduction > gametogenesis > male gametophyt

Organism: Solanum lycopersicum
Source: MapMan bin assignment (MapMan store resource 539)

Plant reproduction > gametogenesis > male gametophyt > transcription factor (DUO1) (2):
- LOC101251043 (transcription factor DUO1)
- LOC101265076 (transcription factor DUO1-like)

Plant reproduction > gametogenesis > male gametophyt > regulatory protein (DAZ) (1):
LOC101249183

Plant reproduction > gametogenesis > male gametophyt > regulatory protein (DUO3) (1):
- Solyc06g072270

Plant reproduction > gametogenesis > male gametophyt > E3 ubiquitin protein ligase (APD) (1):
LOC101252808

Identifier: 28.2.2
Parent bin: Plant reproduction > gametogenesis
Child terms with annotated genes: Plant reproduction > gametogenesis > male gametophyt > transcription factor (DUO1) (2); Plant reproduction > gametogenesis > male gametophyt > regulatory protein (DAZ) (1); Plant reproduction > gametogenesis > male gametophyt > regulatory protein (DUO3) (1); Plant reproduction > gametogenesis > male gametophyt > E3 ubiquitin protein ligase (APD) (1)
